70346.7 (emmamglass/ProbioticsAndWomensHealth): Cysteine and methionine metabolism
Organism: Acinetobacter variabilis
23 reactions and 25 genes.
The model file names no subsystems; reactions are grouped by the subsystem or pathway that their identifiers have in BiGG, VMH, KEGG or MetaCyc, so a group may be only a fragment of its pathway.
Gene identifiers with a prefix, such as asj:AsACE_CH00034, appear to be sequence matches in KEGG and can belong to other species.

reaction | equation | compartment | EC | gene rule | PMID
rxn30734_c: 5'-methylthioadenosine nucleosidase | 5-Methylthioadenosine + H2O <-> 5-Methylthio-D-ribose + Adenine | cytosol | 3.2.2.16, 3.2.2.9 | asj:AsACE_CH00034 | -
rxn00143_c: S-Adenosyl-L-homocysteine homocysteinylribohydrolase | H2O + S-Adenosyl-homocysteine <-> S-Ribosylhomocysteine + Adenine | cytosol | 3.2.2.9 | asj:AsACE_CH00034 | -
rxn27109_c: Serine Acetyltransferase | Acetyl-CoA + L-Serine <-> O-Acetyl-L-serine + CoA | cytosol | 2.3.1.30 | ajo:RZ95_16635 or asj:AsACE_CH01180 or prl:BCB70_09555 or bsym:CIT39_05030 | -
rxn32343_c: Cysteine Synthase | H2S + O-Acetyl-L-serine -> Acetate + L-Cysteine | cytosol | 2.5.1.47, 2.5.1.65 | pfla:Pflav_073950 or alw:FOB21_02020 | -
rxn02246_c: O3-Acetyl-L-serine acetate-lyase (adding hydrogen sulfide) | H2S2O3 + O-Acetyl-L-serine <-> S-sulfocysteine + Acetate + H+ | cytosol | 2.5.1.47, 2.5.1.48 | aid:CTZ23_02910 | -
rxn33352_c: L-Cysteine Hydrogen-Sulfide-Lyase (Deaminating; Pyruvate-Forming) | H2O + L-Cysteine -> NH3 + Pyruvate + H+ + H2S | cytosol | 4.1.99.1, 4.4.1.1, 4.4.1.28 | alw:FOB21_07570 | -
rxn02229_c: 3-Mercaptopyruvate:cyanide sulfurtransferase | Mercaptopyruvate + Sulfite <-> Pyruvate + H2S2O3 | cytosol | 2.8.1.2 | alw:FOB21_10380 | -
rxn01735_c: L-Cystine L-Cysteine-Lyase (Deaminating) | L-Cystine + H2O <-> Thiocysteine + NH3 + Pyruvate | cytosol | 4.4.1.1, 4.4.1.8 | alw:FOB21_07570 | -
rxn35281_c: O-Acetyl-L-Homoserine:Hydrogen Sulfide S-(3-Amino-3-Carboxypropyl)Transferase | O-Acetyl-L-homoserine + H2S -> Acetate + Homocysteine | cytosol | 2.5.1.49, 4.2.99.10 | asj:AsACE_CH02620 | -
rxn35345_c: 5-Methyltetrahydrofolate:L-homocysteine S-methyltransferase | Homocysteine + 5-Methyltetrahydrofolate <-> L-Methionine + Tetrahydrofolate | cytosol | 2.1.1.13 | daa:AKL17_2636 or asj:AsACE_CH00782 | -
rxn30731_c: L-Methionine methanethiol-lyase (deaminating) | L-Methionine + H2O -> 2-Oxobutyrate + MTTL + NH3 | cytosol | 4.4.1.11 | cbi:CLJ_B0032 | -
rxn32249_c: 2-keto-4-methylthiobutyrate transamination | 4-methylthio 2-oxobutyrate + L-Glutamate <-> 2-Oxoglutarate + L-Methionine | cytosol | 2.6.1.5, 2.6.1.57 | asj:AsACE_CH00723 | -
rxn33740_c: L-Cysteate:2-oxoglutarate aminotransferase | L-Cysteate + 2-Oxoglutarate <-> 3-Sulfopyruvate + L-Glutamate | cytosol | 2.6.1.1 | pmut:DPM13_18890 or aid:CTZ23_09745 | -
rxn33295_c: 3-Sulfino-L-Alanine:2-Oxoglutarate Aminotransferase | 3-Sulfinoalanine + 2-Oxoglutarate <-> 3-Sulfinopyruvate + L-Glutamate | cytosol | 2.6.1.1 | pmut:DPM13_18890 or aid:CTZ23_09745 | -
rxn34671_c: CGT | L-Glutamate + Mercaptopyruvate <-> 2-Oxoglutarate + L-Cysteine | cytosol | 2.6.1.1, 2.6.1.3 | pmut:DPM13_18890 or aid:CTZ23_09745 | -
rxn04934_c: (R)-2-hydroxyacid:NAD+ oxidoreductase | (2R)-3-Sulfolactate + NAD <-> NADH + H+ + 3-Sulfopyruvate | cytosol | 1.1.1.272, 1.1.1.337 | asj:AsACE_CH02435 | -
rxn28979_c: Methionine Adenosyltransferase | H2O + ATP + L-Methionine -> Phosphate + PPi + S-Adenosyl-L-methionine + H+ | cytosol | 2.5.1.6 | awu:BEN71_11980 | -
rxn35283_c: DNA (cytosine-5-)-methyltransferase | DNA cytosine + S-Adenosyl-L-methionine <-> DNA 5-methylcytosine + S-Adenosyl-homocysteine + H+ | cytosol | 2.1.1.37 | odi:ODI_R2740 or dsw:QR90_05065 | -
rxn33400_c: ADENOSYLHOMOCYSTEINASE-RXN | H2O + S-Adenosyl-homocysteine <-> Homocysteine + Adenosine | cytosol | 3.3.1.1 | asj:AsACE_CH01998 | -
rxn35284_c: 5-Methyltetrahydropteroyltriglutamate---Homocysteine S-Methyltransferase | Homocysteine + 5-Methyltetrahydropteroyltri-L-glutamate -> L-Methionine + Tetrahydropteroyltri-L-glutamate | cytosol | 2.1.1.14 | acum:C9E88_012350 | -
rxn30634_c: Beta-cystathionase | (2R)-2-azaniumyl-4-{[(2R)-2-azaniumyl-2-carboxylatoethyl]sulfanyl}butanoate + H2O -> NH3 + Pyruvate + Homocysteine | cytosol | 4.4.1.8 | alw:FOB21_07570 | -
rxn33981_c: Homoserine O-Succinyltransferase | Succinyl-CoA + L-Homoserine -> O-Succinyl-L-homoserine + CoA | cytosol | 2.3.1.46 | pbas:SMSP2_01647 or asj:AsACE_CH00428 | -
rxn01303_c: Acetyl-CoA:L-homoserine O-acetyltransferase | Acetyl-CoA + L-Homoserine -> CoA + O-Acetyl-L-homoserine | cytosol | 2.3.1.31 | pbas:SMSP2_01647 or asj:AsACE_CH00428 | -